Peptidoglycan biosynthesis in Synechococcus lacustris str. Tous

Class: Cell wall biogenesis. Proteins placed by automatic annotation (unreviewed entries).

Member: D-alanine--D-alanine ligase (EC 6.3.2.4). Genes: ddl (C7K08_03450, A0A2P7EGH9)
  2 D-alanine + ATP = D-alanyl-D-alanine + ADP + phosphate + H(+) [RHEA:11224]
Member: UDP-N-acetylmuramate dehydrogenase (EC 1.3.1.98). Genes: murB (C7K08_02425, A0A2P7EH17)
  UDP-N-acetyl-alpha-D-muramate + NADP(+) = UDP-N-acetyl-3-O-(1-carboxyvinyl)-alpha-D-glucosamine + NADPH + H(+) [RHEA:12248]
Member: glutamate racemase (EC 5.1.1.3). Genes: murI (C7K08_08540, A0A2P7EE15)
  L-glutamate = D-glutamate [RHEA:12813]
Member: UDP-N-acetylmuramoyl-L-alanine--D-glutamate ligase (EC 6.3.2.9). Genes: murD (C7K08_02845, A0A2P7EGU0)
  UDP-N-acetyl-alpha-D-muramoyl-L-alanine + D-glutamate + ATP = UDP-N-acetyl-alpha-D-muramoyl-L-alanyl-D-glutamate + ADP + phosphate + H(+) [RHEA:16429]
Member: UDP-N-acetylglucosamine 1-carboxyvinyltransferase (EC 2.5.1.7). Genes: murA (C7K08_03395, A0A2P7EGD7)
  phosphoenolpyruvate + UDP-N-acetyl-alpha-D-glucosamine = UDP-N-acetyl-3-O-(1-carboxyvinyl)-alpha-D-glucosamine + phosphate [RHEA:18681]
Member: UDP-N-acetylmuramate--L-alanine ligase (EC 6.3.2.8). Genes: murC (C7K08_02420, A0A2P7EH23)
  UDP-N-acetyl-alpha-D-muramate + L-alanine + ATP = UDP-N-acetyl-alpha-D-muramoyl-L-alanine + ADP + phosphate + H(+) [RHEA:23372]
Member: UDP-N-acetylmuramoyl-L-alanyl-D-glutamate--2,6-diaminopimelate ligase (EC 6.3.2.13). Genes: murE (C7K08_03345, A0A2P7EGB9)
  UDP-N-acetyl-alpha-D-muramoyl-L-alanyl-D-glutamate + meso-2,6-diaminopimelate + ATP = UDP-N-acetyl-alpha-D-muramoyl-L-alanyl-gamma-D-glutamyl-meso-2,6-diaminopimelate + ADP + phosphate + H(+) [RHEA:23676]
Member: peptidoglycan glycosyltransferase (EC 2.4.99.28). Genes: rodA (C7K08_00560, A0A2P7EI78)
  [GlcNAc-(1->4)-Mur2Ac(oyl-L-Ala-gamma-D-Glu-L-Lys-D-Ala-D-Ala)](n)-di-trans,octa-cis-undecaprenyl diphosphate + beta-D-GlcNAc-(1->4)-Mur2Ac(oyl-L-Ala-gamma-D-Glu-L-Lys-D-Ala-D-Ala)-di-trans,octa-cis-undecaprenyl diphosphate = [GlcNAc-(1->4)-Mur2Ac(oyl-L-Ala-gamma-D-Glu-L-Lys-D-Ala-D-Ala)](n+1)-di-trans,octa-cis-undecaprenyl diphosphate + di-trans,octa-cis-undecaprenyl diphosphate + H(+) [RHEA:23708]
Member: UDP-N-acetylmuramoyl-tripeptide--D-alanyl-D-alanine ligase (EC 6.3.2.10). Genes: murF (C7K08_08480, A0A2P7EDM4)
  D-alanyl-D-alanine + UDP-N-acetyl-alpha-D-muramoyl-L-alanyl-gamma-D-glutamyl-meso-2,6-diaminopimelate + ATP = UDP-N-acetyl-alpha-D-muramoyl-L-alanyl-gamma-D-glutamyl-meso-2,6-diaminopimeloyl-D-alanyl-D-alanine + ADP + phosphate + H(+) [RHEA:28374]
Member: phospho-N-acetylmuramoyl-pentapeptide-transferase (EC 2.7.8.13). Genes: mraY (C7K08_06875, A0A2P7EEK1)
  UDP-N-acetyl-alpha-D-muramoyl-L-alanyl-gamma-D-glutamyl-meso-2,6-diaminopimeloyl-D-alanyl-D-alanine + di-trans,octa-cis-undecaprenyl phosphate = di-trans,octa-cis-undecaprenyl diphospho-N-acetyl-alpha-D-muramoyl-L-alanyl-D-glutamyl-meso-2,6-diaminopimeloyl-D-alanyl-D-alanine + UMP [RHEA:28386]
Other members. Genes: C7K08_08465 (A0A2P7EDR2), C7K08_08460 (A0A2P7EDS1), mviN (C7K08_01535, A0A2P7EHN0)
